# RNA processing > organelle machinery > post-transcriptional gene expression regulation > plastidial transcript stability factor (HCF152)

Organism: Avicennia marina
Source: MapMan bin assignment (PLAZA 5.0)

Genes assigned to this bin (1):
- MSTRG.19138

Identifier: 16.11.5.4
Parent bin: RNA processing > organelle machinery > post-transcriptional gene expression regulation
